Organism: Pseudoclavibacter endophyticus. Proteins placed by automatic annotation (unreviewed entries).

Sub-pathway: 1-deoxy-D-xylulose 5-phosphate from D-glyceraldehyde 3-phosphate and pyruvate
Step 1 of 1: 1-deoxy-D-xylulose-5-phosphate synthase (EC 2.2.1.7). Genes: dxs (F8O04_07440, A0A6H9WSX7)
  D-glyceraldehyde 3-phosphate + pyruvate + H(+) = 1-deoxy-D-xylulose 5-phosphate + CO2 [RHEA:12605]

Pathway: 1-deoxy-D-xylulose 5-phosphate biosynthesis (metabolic intermediate biosynthesis) in Pseudoclavibacter endophyticus.
